Protein translocation > nucleus > nucleocytoplasmic transport > nuclear pore complex (NPC) > outer ring > scaffold nucleoporin (ELYS)
Cucumis sativus L., MapMan bin assignment (PLAZA 5.0)

Identifier: 23.5.1.1.1.10
Parent bin: Protein translocation > nucleus > nucleocytoplasmic transport > nuclear pore complex (NPC) > outer ring

Genes assigned to this bin (1):
- CsaV3_5G004460
